EMBL GEMs Rhodococcus yunnanensis NBRC 103083, a genome-scale metabolic model of Rhodococcus yunnanensis NBRC 103083: subsystems with one or two reactions
The model file names no subsystems; reactions are grouped by the subsystem or pathway that their identifiers have in BiGG, VMH, KEGG or MetaCyc, so a group may be only a fragment of its pathway.

Glycolysis
1. Dehydrogluconokinase, EC 2.7.1.13
   ATP + 2 H+ + 2-Dehydro-D-gluconate -> ADP + 6-Phospho-2-dehydro-D-gluconate  (cytosol)
   Genes: WP_072805943.1
2. Phosphogluconate 2 dehydrogenase, EC 1.1.1.43
   NADPH + 6-Phospho-2-dehydro-D-gluconate <-> 6-Phospho-D-gluconate + 2 H+ + NADP+  (cytosol)
   Genes: WP_072805371.1

Benzoate degradation
1. 3-oxoadipyl-CoA thiolase, EC 2.3.1.174
   CoA + 3-Oxoadipyl-CoA -> Acetyl-CoA + Succinyl-CoA  (cytosol)
   Genes: WP_072801537.1 or WP_072802505.1

Urea cycle and metabolism of amino groups
1. 4-Aminobutyraldehyde:NAD+ oxidoreductase, EC 1.2.1.3
   4-Aminobutanal + H2O + NADP+ -> 4-Aminobutanoate + 2 H+ + NADPH  (cytosol)
   Genes: WP_072803364.1

Aminosugars metabolism
1. Phosphoacetylglucosamine mutase, EC 5.4.2.3
   N-Acetyl-D-glucosamine 6-phosphate <-> N-Acetyl-D-glucosamine 1-phosphate  (cytosol)
   Genes: WP_072806604.1

Vitamins & Cofactor Biosynthesis
1. [acyl-carrier-protein] phosphodiesterase, EC 3.1.4.14
   Acyl carrier protein + H2O -> Apoprotein + H+ + Pantetheine 4'-phosphate  (cytosol)
   Genes: WP_072807253.1

Nucleotides
1. Adenylate kinase (d form)
   DAMP + DATP <-> 2 DADP  (cytosol)
2. Sulfate adenylyltransferase, EC 2.7.7.4
   ATP + H+ + Sulfate -> Adenosine 5'-phosphosulfate + Diphosphate  (cytosol)
   Genes: WP_072807062.1 and WP_072807103.1

Purine synthesis
1. Adenosine kinase
   Adenosine + GTP -> AMP + GDP + H+  (cytosol)
   Genes: WP_072802655.1
2. Adenosine kinase
   Adenosine + DGTP -> AMP + DGDP + H+  (cytosol)
   Genes: WP_072802655.1

IMP Biosynthesis
1. Phosphoribosylaminoimidazole carboxylase, EC 4.1.1.21
   5-amino-1-(5-phospho-D-ribosyl)imidazole + CO2 <-> 5-amino-1-(5-phospho-D-ribosyl)imidazole-4-carboxylate + H+  (cytosol)
   Genes: (WP_072806713.1 and WP_072806724.1) or (WP_072806723.1 and WP_072806724.1)

1 2 Propanediol Catabolism
1. Alcohol dehydrogenase Propanal, EC 1.1.1.202
   H+ + NADH + Propanal <-> NAD+ + 1-Propanol  (cytosol)
2. Methylmalonate-semialdehyde dehydrogenase (propanol), EC 1.2.1.87
   CoA + NAD+ + Propanal <-> H+ + NADH + Propanoyl-CoA  (cytosol)
   Genes: WP_072807049.1

Ubiquinone Biosynthesis
1. S-adenosylmethione:2-demthylmenaquinone methyltransferase (menaquinone 8)
   2-Demethylmenaquinone 8 + S-Adenosyl-L-methionine + H+ -> S-Adenosyl-L-homocysteine + Menaquinol 8  (cytosol)
   Genes: WP_072804516.1

Glycine, serine and threonine metabolism
1. Betaine-aldehyde dehydrogenase, EC 1.2.1.8
   Betaine aldehyde + H2O + NAD+ -> Glycine betaine + 2 H+ + NADH  (cytosol)
   Genes: WP_072802305.1
2. Glycine-cleavage complex, EC 1.4.4.2
   Glycine + H+ + Lipoylprotein -> CO2 + S Aminomethyldihydrolipoylprotein  (cytosol)
   Genes: WP_072802226.1

Alternate Carbon and Nitrogen source, Amines and Polyamines Metabolism
1. Betaine-aldehyde dehydrogenase, EC 1.2.1.8
   Betaine aldehyde + H2O + NADP+ -> Glycine betaine + 2 H+ + NADPH  (cytosol)
   Genes: WP_072802305.1
2. CHOLINE-SULFATASE-RXN, EC 3.1.6.6
   H2O + Choline sulfate -> Choline + H+ + Sulfate  (cytosol)
   Genes: WP_072803950.1

Starch and sucrose metabolism
1. Beta-glucoside kinase
   ATP + H2O + Cellobiose -> ADP + D-Glucose 6-phosphate + D-Glucose + H+  (cytosol)
   Genes: WP_072806012.1
2. Alpha glucosidase, EC 3.2.1.20
   H2O + Maltose -> 2 D-Glucose  (cytosol)
   Genes: WP_072802691.1

Other Amino Acid Metabolism
1. Choline dehydrogenase, EC 1.1.1.1
   Choline + NAD+ -> Betaine aldehyde + H+ + NADH  (cytosol)
   Genes: WP_072802368.1 or WP_072806250.1

Transport, ABC system
1. Choline sulfate ABC transporter
   ATP [cytosol] + H2O [cytosol] + Choline sulfate [periplasm] -> ADP [cytosol] + H+ [cytosol] + Phosphate [cytosol] + Choline sulfate [cytosol]
   Genes: WP_072802347.1 and WP_072802348.1 and WP_072803627.1
2. Urea transport via ABC system (periplasm)
   ATP [cytosol] + H2O [cytosol] + Urea [periplasm] -> ADP [cytosol] + H+ [cytosol] + Phosphate [cytosol] + Urea [cytosol]
   Genes: WP_072804296.1 and WP_072804297.1 and WP_072804298.1 and WP_072804300.1 and WP_072807388.1

Folate biosynthesis
1. Dihydroneopterin aldolase
   Dihydroneopterin -> Glycolaldehyde + 2 Amino 4 hydroxy 6 hydroxymethyl 7 8 dihydropteridine  (cytosol)
2. PABB, EC 2.6.1.85
   Chorismate + Ammonium -> 4-amino-4-deoxychorismate + H2O  (cytosol)

UTP/CTP de novo Synthesis
1. DHORD3, EC 1.3.3.1
   (S)-Dihydroorotate + Menaquinone 6 <-> Orotate + Menaquinol 6  (cytosol)
   Genes: WP_072802249.1

Phenylacetyl-CoA pathway
1. 1,2-Dihydroxy-1,2-dihydrophenylacetyl-CoA Hydratase/Isomerase/Ketothiolase complex
   CoA + 2 H2O + 1,2-Dihydroxy-1,2-dihydrophenylacetyl-CoA -> (3S)-3-Hydroxyadipyl-CoA + Acetyl-CoA + H+ + H2  (cytosol)
   Genes: WP_072802505.1 and WP_072802773.1 and WP_084727243.1

Riboflavin metabolism
1. GTP cyclohydrolase II
   GTP + 3 H2O -> Formate + 2 H+ + Diphosphate + 2 5 Diamino 6 hydroxy 4 5 phosphoribosylamino pyrimidine  (cytosol)
   Genes: WP_072801892.1 or WP_072807444.1
2. Diaminohydroxyphosphoribosylaminopyrimidine deaminase
   H+ + H2O + 2 5 Diamino 6 hydroxy 4 5 phosphoribosylamino pyrimidine -> 5-Amino-6-(5'-phosphoribosylamino)uracil + Ammonium  (cytosol)
   Genes: WP_072801894.1

Methane metabolism
1. Formate dehydrogenase, EC 1.2.1.2
   Formate + NAD+ -> CO2 + NADH  (cytosol)
   Genes: WP_072802502.1 and WP_072803059.1

Photosynthesis
1. Ferredoxin---NADP+ reductase, EC 1.18.1.2
   H+ + NADP+ + 2 Reduced ferredoxin <-> NADPH + 2 Oxidized ferredoxin  (cytosol)
2. Mehler reaction, EC 1.6.3.2
   H+ + NADPH + 0.5 O2 -> H2O + NADP+  (cytosol)
   Genes: WP_072803239.1

One carbon pool by folate
1. Glycine cleavage complex, EC 2.1.2.10
   5,6,7,8-Tetrahydrofolate + S Aminomethyldihydrolipoylprotein -> 5,10-Methylenetetrahydrofolate + Ammonium + Dihydrolipolprotein  (cytosol)
   Genes: WP_072802656.1

Calvin cycle/Pentose phosphate pathway
1. Glyoxalase I; Ni-dependent, EC 4.4.1.5
   (R)-S-Lactoylglutathione <-> Reduced glutathione + Methylglyoxal  (cytosol)

Glutathione metabolism
1. Glutathione peridoxase, EC 1.11.1.9
   2 Reduced glutathione + Hydrogen peroxide -> Oxidized glutathione + 2 H2O  (cytosol)
   Genes: WP_084727835.1

Citrate cycle (TCA cycle)
1. Isocitrate dehydrogenase (NAD), EC 1.1.1.41
   Isocitrate + NAD+ <-> 2-Oxoglutarate + CO2 + NADH  (cytosol)
   Genes: WP_072807399.1

Channel-type facilitator
1. Potassium transport out via proton antiport
   Potassium [cytosol] + H+ [extracellular space] -> H+ [cytosol] + Potassium [extracellular space]
   Genes: WP_072802848.1 or WP_072803987.1 or WP_072803990.1 or WP_072803991.1 or WP_084727392.1
2. Nitrite transport, extracellular
   Nitrite [cytosol] -> Nitrite [extracellular space]
   Genes: WP_072806740.1

Respiratory chain
1. LDH D1
   D-Lactate + Menaquinone 6 -> Pyruvate + Menaquinol 6  (cytosol)

Inositol phosphate metabolism
1. Myo Inositol 1 phosphate synthase, EC 5.5.1.4
   D-Glucose 6-phosphate -> 1D-myo-Inositol 1-phosphate  (cytosol)
   Genes: WP_072805059.1

Inositol Metabolism
1. Methylmalonate-semialdehyde dehydrogenase (malonic semialdehyde), EC 1.2.1.27
   CoA + Malonate semialdehyde + NAD+ -> Acetyl-CoA + CO2 + NADH  (cytosol)
   Genes: WP_072802662.1 or WP_072807049.1

Sugar Metabolism
1. MOTS
   Maltoheptaose -> Maltooligosyltrehalose  (cytosol)
   Genes: WP_072806422.1
2. MOTH
   H2O + Maltooligosyltrehalose -> Maltopentaose + Trehalose  (cytosol)
   Genes: WP_072806361.1

Energy Metabolism
1. NADH dehydrogenase
   3 H+ [cytosol] + NADH [cytosol] + Ubiquinone [cytosol] -> NAD+ [cytosol] + 2 H+ [extracellular space] + Ubiquinol [cytosol]
   Genes: WP_072802212.1

NAD Metabolism
1. Nicotinate-mononucleotide adenylyltransferase, EC 6.3.5.1
   ATP + Deamino-NAD+ + L-Glutamine + H2O -> AMP + L-Glutamate + H+ + NAD+ + Diphosphate  (cytosol)
   Genes: WP_084727206.1
2. Nicotinamide ribonucleotide phosphohydrolase, EC 3.1.3.5
   H2O + NMN -> Phosphate + N Ribosylnicotinamide C11H15N2O5  (cytosol)

Nicotinate and nicotinamide metabolism
1. NAPRTase, EC 2.4.2.11
   H+ + Nicotinate + 5-Phospho-alpha-D-ribose 1-diphosphate -> Nicotinate D-ribonucleotide + Diphosphate  (cytosol)
   Genes: WP_072802640.1

Purine metabolism
1. Nucleoside diphosphate kinase  ATPIDP, EC 2.7.4.6
   ATP + IDP -> ADP + ITP  (cytosol)
   Genes: WP_072802685.1

Other
1. Ammomnium proton dissociation
   H+ + Ammonia <-> Ammonium  (cytosol)
   Genes: none (spontaneous)

Biomass and maintenance functions
1. Nucleoside-triphosphatase (ATP), EC 3.6.4.9
   ATP + H2O -> ADP + H+ + Phosphate  (cytosol)
   Genes: WP_072803685.1 or WP_072803997.1 or WP_072806746.1
2. ATP maintenance requirement, EC 3.6.1.15, 3.6.1.3, 3.6.1.5
   ATP + H2O -> ADP + H+ + Phosphate  (cytosol)
   Genes: none (spontaneous)

Nitrite metabolism
1. NTRARz
   Nitrate + Reduced thioredoxin -> H2O + Nitrite + Oxidized thioredoxin  (cytosol)
   Genes: WP_072802006.1

Photorespiration/Glyoxylate Degredation
1. Oxalate decarboxylase, EC 4.1.1.2
   H+ + Oxalate -> CO2 + Formate  (cytosol)

Gluconeogenesis
1. Pyruvate dehydrogenase (lipoamide), EC 1.2.4.1
   H+ + Pyruvate + Lipoamide -> CO2 + S-Acetyldihydrolipoamide  (cytosol)
   Genes: WP_072807486.1 or (WP_072802778.1 and WP_072802779.1)
2. Pyruvate dehydrogenase (dihydrolipoamide) reversible, EC 2.3.1.12
   CoA + S-Acetyldihydrolipoamide <-> Acetyl-CoA + Dihydrolipoamide  (cytosol)
   Genes: WP_072802756.1

Respiration
1. Polyphosphate kinase
   ATP + Diphosphate -> ADP + Inorganic triphosphate  (cytosol)
   Genes: WP_072802324.1 or WP_072804321.1
2. Polyphosphate kinase
   ATP + Phosphate -> ADP + Diphosphate  (cytosol)
   Genes: WP_072804321.1

CoA Biosynthesis
1. 4'-Phosphopantothenate:L-cysteine ligase, EC 6.3.2.5
   D-4'-Phosphopantothenate + ATP + L-Cysteine -> N-((R)-4-Phosphopantothenoyl)-L-cysteine + AMP + H+ + Diphosphate  (cytosol)
   Genes: WP_084727139.1

Vitamin B6 metabolism
1. Pyridoxine oxidase, EC 1.4.3.5
   O2 + Pyridoxine -> Hydrogen peroxide + Pyridoxal  (cytosol)
   Genes: WP_072805444.1

Pyridoxine Metabolism
1. Pyridoxal oxidase, EC 1.4.3.5
   2 Hydrogen peroxide + Pyridoxamine -> 2 H2O + Ammonium + 0.5 O2 + Pyridoxal  (cytosol)
   Genes: WP_072805444.1

Secondary transporters
1. D sorbitol transport in via proton symport
   H+ [extracellular space] + D-Sorbitol [extracellular space] -> H+ [cytosol] + D-Sorbitol [cytosol]

Cofactor Metabolism
1. SHCHCS
   Isochorismate + Succinic semialdehyde -> 2-Succinyl-6-hydroxy-2,4-cyclohexadiene-1-carboxylate + Pyruvate  (cytosol)
   Genes: WP_072804504.1
2. SHCHF2
   Fe2+ + Sirohydrochlorin 2 -> 2 H+ + Siroheme  (cytosol)
   Genes: WP_072802310.1

Oxidoreduction of electron transfer metabolites
1. Succinyl-coA reductase (NADPH), EC 1.2.1.76
   H+ + NADPH + Succinyl-CoA <-> CoA + NADP+ + Succinic semialdehyde  (cytosol)
   Genes: WP_072805385.1

Cofactor and Prosthetic Group Metabolism
1. Hydrogen peroxide reductase (thioredoxin), EC 1.11.1.16
   Hydrogen peroxide + Reduced thioredoxin -> 2 H2O + Oxidized thioredoxin  (cytosol)
   Genes: WP_084727835.1 or (WP_072802625.1 and WP_072805197.1) or (WP_072802625.1 and WP_072807386.1)

Thiamine metabolism
1. Thiaminase, EC 3.5.99.2
   H2O + Thiamin -> 4-Amino-5-hydroxymethyl-2-methylpyrimidine + 4-Methyl-5-(2-hydroxyethyl)-thiazole + H+  (cytosol)
   Genes: WP_084727910.1

Tryptophan metabolism
1. Tryptophan transaminase, EC 2.6.1.27
   2-Oxoglutarate + L-Tryptophan <-> L-Glutamate + Indolepyruvate  (cytosol)
   Genes: WP_072802443.1 or WP_084727189.1 or WP_084727298.1 or WP_084727381.1

Nucleotides and nucleic acids
1. Uricase, EC 1.7.3.3
   2 H2O + O2 + Urate -> Allantoin + CO2 + Hydrogen peroxide  (cytosol)
   Genes: WP_072807419.1 or (WP_072803358.1 and WP_072805878.1 and WP_072807419.1 and WP_072807420.1)